FMN biosynthesis in Streptomyces fagopyri

Class: Cofactor biosynthesis. Proteins placed by automatic annotation (unreviewed entries).

Sub-pathway: FMN from riboflavin (ATP route)
Step 1 of 1: riboflavin kinase (EC 2.7.1.26); FAD synthase (EC 2.7.7.2). Genes: GFH48_12285 (A0A5Q0LA61)
  riboflavin + ATP = FMN + ADP + H(+) [RHEA:14357]
  FMN + ATP + H(+) = FAD + diphosphate [RHEA:17237]
